Glycolysis in Atlanticothrix silvestris CENA357

Class: Carbohydrate degradation. Proteins placed by automatic annotation (unreviewed entries).

Sub-pathway: D-glyceraldehyde 3-phosphate and glycerone phosphate from D-glucose
Step 2 of 4: glucose-6-phosphate isomerase (EC 5.3.1.9). Genes: pgi (I8751_23040, A0A8J7L7J3)
  alpha-D-glucose 6-phosphate = beta-D-fructose 6-phosphate [RHEA:11816]
Step 3 of 4: 6-phosphofructokinase (EC 2.7.1.11). Genes: pfkA (I8751_05030, A0A8J7HF47), pfkA (I8751_02380, A0A8J7KYS5)
  beta-D-fructose 6-phosphate + ATP = beta-D-fructose 1,6-bisphosphate + ADP + H(+) [RHEA:16109]
Step 4 of 4: fructose-bisphosphate aldolase (EC 4.1.2.13). Genes: fba (I8751_02040, A0A8J7HEV6)
  beta-D-fructose 1,6-bisphosphate = D-glyceraldehyde 3-phosphate + dihydroxyacetone phosphate [RHEA:14729]

Sub-pathway: D-glyceraldehyde 3-phosphate from glycerone phosphate
Step 1 of 1: triose-phosphate isomerase (EC 5.3.1.1). Genes: tpiA (I8751_08455, A0A8J7HG34)
  D-glyceraldehyde 3-phosphate = dihydroxyacetone phosphate [RHEA:18585]

Sub-pathway: pyruvate from D-glyceraldehyde 3-phosphate
Step 2 of 5: phosphoglycerate kinase (EC 2.7.2.3). Genes: pgk (I8751_12715, A0A8J7L433)
  (2R)-3-phosphoglycerate + ATP = (2R)-3-phospho-glyceroyl phosphate + ADP [RHEA:14801]
Step 3 of 5: phosphoglycerate mutase (2,3-diphosphoglycerate-dependent) (EC 5.4.2.11); phosphoglycerate mutase (2,3-diphosphoglycerate-independent) (EC 5.4.2.12). Genes: gpmI (I8751_26015, A0A8J7HM76)
  (2R)-2-phosphoglycerate = (2R)-3-phosphoglycerate [RHEA:15901]
Step 4 of 5: phosphopyruvate hydratase (EC 4.2.1.11). Genes: eno (I8751_22495, A0A8J7HLG1)
  (2R)-2-phosphoglycerate = phosphoenolpyruvate + H2O [RHEA:10164]
Step 5 of 5: pyruvate kinase (EC 2.7.1.40). Genes: pyk (I8751_02025, A0A8J7HF96), pyk (I8751_24645, A0A8J7L547)
  pyruvate + ATP = phosphoenolpyruvate + ADP + H(+) [RHEA:18157]
